Pyridoxal phosphate biosynthesis in Thermomonospora curvata DSM 43183

Genome GCF_000024385.1 (Actinomycetota); 5 of 8 orthologous groups present.

- PdxB, 4-phosphoerythronate dehydrogenase (COG1052; EC 1.1.1.290): TCUR_RS02200 (WP_012850833.1, 321 aa)
- dxs, Deoxyxylulose-5-phosphate synthase (COG1154; EC 2.2.1.7): TCUR_RS08675 (WP_012852113.1, 639 aa)
- pdxH, Pyridoxine/pyridoxamine 5'-phosphate oxidase (COG0259; EC 1.4.3.5): TCUR_RS00140 (WP_012850421.1, 176 aa), TCUR_RS04110 (WP_012851209.1, 239 aa)
- SNZ1, Pyridoxal 5'-phosphate synthase subunit PdxS (COG0214; EC 4.3.3.6): TCUR_RS10415 (WP_012852455.1, 305 aa)
- SNZ2, Pyridoxal 5'-phosphate synthase subunit PdxT (glutamine amidotransferase) (COG0311; EC 4.3.3.6): TCUR_RS10425 (WP_281055176.1, 211 aa)
Not found in this genome: pdxA (COG1995), pdxJ (COG0854), pdxK (COG2240)
